Organism: Bifiguratus adelaidae. Proteins placed by automatic annotation (unreviewed entries).

Member: 2-(3-amino-3-carboxypropyl)histidine synthase (EC 2.5.1.108). Genes: BZG36_04682 (A0A261XXE2)
  L-histidyl-[translation elongation factor 2] + S-adenosyl-L-methionine = 2-[(3S)-amino-3-carboxypropyl]-L-histidyl-[translation elongation factor 2] + S-methyl-5'-thioadenosine + H(+) [RHEA:36783]
Member: diphthine methyl ester synthase (EC 2.1.1.314). Genes: BZG36_04057 (A0A261XWF5)
  2-[(3S)-amino-3-carboxypropyl]-L-histidyl-[translation elongation factor 2] + 4 S-adenosyl-L-methionine = diphthine methyl ester-[translation elongation factor 2] + 4 S-adenosyl-L-homocysteine + 3 H(+) [RHEA:42652]
Member. Genes: BZG36_00921 (A0A261Y5E4)
  [3Fe-4S](1+)-[protein] + Fe(2+)-[Dph3] = [3Fe-4S](0)-[protein] + Fe(3+)-[Dph3] [RHEA:71235]
  2 [3Fe-4S](0)-[protein] + 2 Fe(2+)-[Dph3] + NADH = 2 [4Fe-4S](1+)-[protein] + 2 [Dph3] + NAD(+) + H(+) [RHEA:71239]
Other members. Genes: BZG36_03286 (A0A261XZY4), BZG36_02523 (A0A261Y2N4)

Pathway: peptidyl-diphthamide biosynthesis (protein modification) in Bifiguratus adelaidae.
